Protein modification > glycosylation > N-linked glycosylation > dolichol-phosphate-linked oligosaccharide precursor assembly > alpha-1,3-mannosyltransferase (ALG3)
Chenopodium quinoa, MapMan bin assignment (MapMan store resource 546)

Identifier: 18.1.1.4.7
Parent bin: Protein modification > glycosylation > N-linked glycosylation > dolichol-phosphate-linked oligosaccharide precursor assembly

Genes assigned to this bin (2):
- aur62023251-ra
- aur62023205-ra
